Pathway: Cornified envelope formation - Winmispira thermophila DSM 6192
KEGG pathway sta04382
Organism: Winmispira thermophila DSM 6192 (Prokaryotes > Bacteria > Spirochaetota > Winmispira)
Projected from a reference pathway through KEGG orthologs, so not all of it need apply to this organism.
Class: Organismal Systems > Development and regeneration

[Genes]
  STHERM_c20440: 8-amino-7-oxononanoate synthase [K00654; EC 2.3.1.50]
  STHERM_c13900: glucosylceramidase precursor [K01201; EC 3.2.1.45]
